Organism: Rattus norvegicus (translated from human by orthology)

Regulation collected from pathway and interaction resources:
Signalling regulators without a cited paper, each activates [this gene product]: Lipc, Tnf [Wang]
Signalling regulators without a cited paper, each inhibits [this gene product]: Rxra [Wang]
Cebpb (CCAAT/enhancer-binding protein beta) induces transcription of [this gene product] [ExTRI, SIGNOR, TFactS, DoRothEA confidence D; PMID 10906322, 18617597, 19088256, 19806478, 22662254, 23241228, 24243637]
Nr3c1 induces transcription of [this gene product] [ExTRI, NTNU.Curated; PMID 12390875, 17951535]
A6HQV2 induces transcription of [this gene product] [TFactS; PMID 19095649]
E2f4 regulates transcription of [this gene product] [HTRIdb; PMID 17531812]
Foxp3 regulates transcription of [this gene product] [HTRIdb; PMID 20554955]

Target: Hsd11b1
Identifier: P16232
Protein name: 11-beta-hydroxysteroid dehydrogenase 1